IMP biosynthesis via de novo pathway in Pantoea coffeiphila

Class: Purine metabolism. Proteins placed by automatic annotation (unreviewed entries).

Sub-pathway: IMP from 5-formamido-1-(5-phospho-D-ribosyl)imidazole-4-carboxamide
Step 1 of 1: IMP cyclohydrolase (EC 3.5.4.10); phosphoribosylaminoimidazolecarboxamide formyltransferase (EC 2.1.2.3). Genes: purH (CQW29_26115, A0A2S9I3X1)
  IMP + H2O = 5-formamido-1-(5-phospho-D-ribosyl)imidazole-4-carboxamide [RHEA:18445]
  (6R)-10-formyltetrahydrofolate + 5-amino-1-(5-phospho-beta-D-ribosyl)imidazole-4-carboxamide = 5-formamido-1-(5-phospho-D-ribosyl)imidazole-4-carboxamide + (6S)-5,6,7,8-tetrahydrofolate [RHEA:22192]

Sub-pathway: N(1)-(5-phospho-D-ribosyl)glycinamide from 5-phospho-alpha-D-ribose 1-diphosphate
Step 1 of 2: amidophosphoribosyltransferase (EC 2.4.2.14). Genes: purF (CQW29_03090, A0A2S9IFU6)
  5-phospho-beta-D-ribosylamine + L-glutamate + diphosphate = 5-phospho-alpha-D-ribose 1-diphosphate + L-glutamine + H2O [RHEA:14905]
Step 2 of 2: phosphoribosylamine--glycine ligase (EC 6.3.4.13). Genes: purD (CQW29_26120, A0A2S9I3W8)
  5-phospho-beta-D-ribosylamine + glycine + ATP = N(1)-(5-phospho-beta-D-ribosyl)glycinamide + ADP + phosphate + H(+) [RHEA:17453]

Sub-pathway: N(2)-formyl-N(1)-(5-phospho-D-ribosyl)glycinamide from N(1)-(5-phospho-D-ribosyl)glycinamide (10-formyl THF route)
Step 1 of 1: phosphoribosylglycinamide formyltransferase 1 (EC 2.1.2.2). Genes: purN (CQW29_13525, A0A2S9IAZ6)
  N(1)-(5-phospho-beta-D-ribosyl)glycinamide + (6R)-10-formyltetrahydrofolate = N(2)-formyl-N(1)-(5-phospho-beta-D-ribosyl)glycinamide + (6S)-5,6,7,8-tetrahydrofolate + H(+) [RHEA:15053]

Sub-pathway: N(2)-formyl-N(1)-(5-phospho-D-ribosyl)glycinamide from N(1)-(5-phospho-D-ribosyl)glycinamide (formate route)
Step 1 of 1: phosphoribosylglycinamide formyltransferase 2 (EC 6.3.1.21). Genes: purT (CQW29_18685, A0A2S9I8K9)
  N(1)-(5-phospho-beta-D-ribosyl)glycinamide + formate + ATP = N(2)-formyl-N(1)-(5-phospho-beta-D-ribosyl)glycinamide + ADP + phosphate + H(+) [RHEA:24829]

Sub-pathway: 5-amino-1-(5-phospho-D-ribosyl)imidazole from N(2)-formyl-N(1)-(5-phospho-D-ribosyl)glycinamide
Step 1 of 2: phosphoribosylformylglycinamidine synthase (EC 6.3.5.3). Genes: purL (CQW29_13240, A0A2S9IAW2)
  N(2)-formyl-N(1)-(5-phospho-beta-D-ribosyl)glycinamide + L-glutamine + ATP + H2O = 2-formamido-N(1)-(5-O-phospho-beta-D-ribosyl)acetamidine + L-glutamate + ADP + phosphate + H(+) [RHEA:17129]
Step 2 of 2: phosphoribosylformylglycinamidine cyclo-ligase (EC 6.3.3.1). Genes: purM (CQW29_13530, A0A2S9IB14)
  2-formamido-N(1)-(5-O-phospho-beta-D-ribosyl)acetamidine + ATP = 5-amino-1-(5-phospho-beta-D-ribosyl)imidazole + ADP + phosphate + H(+) [RHEA:23032]

Sub-pathway: 5-amino-1-(5-phospho-D-ribosyl)imidazole-4-carboxylate from 5-amino-1-(5-phospho-D-ribosyl)imidazole (N5-CAIR route)
Step 1 of 2: 5-(carboxyamino)imidazole ribonucleotide synthase (EC 6.3.4.18). Genes: purK (CQW29_01215, A0A2S9IHL7)
  5-amino-1-(5-phospho-beta-D-ribosyl)imidazole + hydrogencarbonate + ATP = 5-carboxyamino-1-(5-phospho-D-ribosyl)imidazole + ADP + phosphate + 2 H(+) [RHEA:19317]
Step 2 of 2: 5-(carboxyamino)imidazole ribonucleotide mutase (EC 5.4.99.18). Genes: purE (CQW29_01220, A0A2S9IHL8)
  5-carboxyamino-1-(5-phospho-D-ribosyl)imidazole + H(+) = 5-amino-1-(5-phospho-D-ribosyl)imidazole-4-carboxylate [RHEA:13193]

Sub-pathway: 5-amino-1-(5-phospho-D-ribosyl)imidazole-4-carboxamide from 5-amino-1-(5-phospho-D-ribosyl)imidazole-4-carboxylate
Step 1 of 2: phosphoribosylaminoimidazolesuccinocarboxamide synthase (EC 6.3.2.6). Genes: purC (CQW29_13600, A0A2S9IB05)
  5-amino-1-(5-phospho-D-ribosyl)imidazole-4-carboxylate + L-aspartate + ATP = (2S)-2-[5-amino-1-(5-phospho-beta-D-ribosyl)imidazole-4-carboxamido]succinate + ADP + phosphate + 2 H(+) [RHEA:22628]
Step 2 of 2: adenylosuccinate lyase (EC 4.3.2.2). Genes: CQW29_10975 (A0A2S9ICJ1)
  N(6)-(1,2-dicarboxyethyl)-AMP = fumarate + AMP [RHEA:16853]
  (2S)-2-[5-amino-1-(5-phospho-beta-D-ribosyl)imidazole-4-carboxamido]succinate = 5-amino-1-(5-phospho-beta-D-ribosyl)imidazole-4-carboxamide + fumarate [RHEA:23920]

Sub-pathway: formate from 10-formyl-5,6,7,8-tetrahydrofolate
Step 1 of 1: formyltetrahydrofolate deformylase (EC 3.5.1.10). Genes: purU (CQW29_23855, A0A2S9I5I4)
  (6R)-10-formyltetrahydrofolate + H2O = (6S)-5,6,7,8-tetrahydrofolate + formate + H(+) [RHEA:19833]
